Fe-Mo cofactor biosynthesis in Shewanella mangrovi

Class: Cofactor biosynthesis. Proteins placed by automatic annotation (unreviewed entries).

Other members. Genes: HR45_08680 (A0A094JDE5), HR45_08540 (A0A094JFB8), HR45_08545 (A0A094LRU1)
